# A6KSC9
Organism: Rattus norvegicus (translated from human by orthology)
Evidence: text mining, prediction, high-throughput screens or automatic expansion of pathway diagrams; not curated as such by hand
Identifier: A6KSC9

Text-mined or predicted regulation:
Transcription factors without a cited paper, each regulates transcription of A6KSC9: A0A8I5ZMQ8, A6HJD2, A6IBW0, A6JIQ4, A6JL60, A6K2T4, A6K7B1, A6KID6, Batf, Bhlhe40, Cebpb, Chd2, E2f4, E2f6, Ebf1, Egr1, Ep300, Fos, Fosl1, Fosl2, Foxa1, Gata2, Irf1, Jun, Jund, Max, Mxi1, Myc, Nfya, Nfyb, Nrf1, Rad21, Sin3a, Sirt6, Smarcc1, Smc3, Sp1, Sp2, Spi1, Taf1, Tal1, Tbp, Tfap2a, Tfap2c, Usf2, Yy1, Zeb1 [ENCODE-distal]; Hnf4a [ARACNe-GTEx, PAZAR, DoRothEA confidence D]